ABC transporters - Bradyrhizobium pachyrhizi
KEGG pathway bpah02010
Organism: Bradyrhizobium pachyrhizi (Prokaryotes > Bacteria > Alphaproteobacteria > Bradyrhizobium)
Projected from a reference pathway through KEGG orthologs, so not all of it need apply to this organism.
Class: Environmental Information Processing > Membrane transport

The ATP-binding cassette (ABC) transporters form one of the largest known protein families, and are widespread in bacteria, archaea, and eukaryotes. They couple ATP hydrolysis to active transport of a wide variety of substrates such as ions, sugars, lipids, sterols, peptides, proteins, and drugs. The structure of a prokaryotic ABC transporter usually consists of three components; typically two integral membrane proteins each having six transmembrane segments, two peripheral proteins that bind and hydrolyze ATP, and a periplasmic (or lipoprotein) substrate-binding protein. Many of the genes for the three components form operons as in fact observed in many bacterial and archaeal genomes. On the other hand, in a typical eukaryotic ABC transporter, the membrane spanning protein and the ATP-binding protein are fused, forming a multi-domain protein with the membrane-spanning domain (MSD) and the nucleotide-binding domain (NBD).

[Interactions and regulation (reference wiring, genes placed by orthology)]
* Key: -> activation, -| inhibition, => induced expression, =| repressed expression, --- binding, -+- dissociation, ..> indirect effect, -/- lost interaction, ... state change.
* Sulfate/Thiosulfate is linked to the complex of QA639_38250 [cysA] + cysW + cysT (relation type not given)
* Orthophosphate is linked to the complex of pstB + pstA + pstC + pstS (relation type not given)
* Tungstate is linked to the complex of QA639_31485 [tupB] + QA639_31480 [tupA] (relation type not given)
* Nitrate/Nitrite/Cyanate is linked to the complex of QA639_14540 [nrtC] + ntrB + QA639_14530 [nrtA] (relation type not given)
* Orthophosphoric monoester is linked to the complex of phnC + phnE + phnD (relation type not given)
* Lipopolysaccharide is linked to the complex of QA639_29530 [wzt]/QA639_20535 [wzt] + QA639_29535 [wzm] (relation type not given)
* Alkanesulfonate is linked to the complex of QA639_30780 [ssuB] group (QA639_30780 [ssuB], QA639_32535 [ssuB], QA639_36010 [ssuB], QA639_41265 [ssuB], QA639_10260 [ssuB], QA639_10655 [ssuB], QA639_14025 [ssuB]) + QA639_30775 [ssuC] group (QA639_30775 [ssuC], QA639_32530 [ssuC], QA639_36015 [ssuC], QA639_41270 [ssuC], QA639_10265 [ssuC], QA639_10660 [ssuC], QA639_14020 [ssuC]) + QA639_30750 [ssuA] group (QA639_30750 [ssuA], QA639_32540 [ssuA], QA639_36025 [ssuA], QA639_36030 [ssuA], QA639_41275 [ssuA], QA639_10255 [ssuA], QA639_10300 [ssuA], QA639_10650 [ssuA], QA639_14010 [ssuA], QA639_14015 [ssuA], QA639_14040 [ssuA]) (relation type not given)
* L-Glutamate/L-Aspartate is linked to the complex of QA639_06980 [gltL] + QA639_06970 [gltJ] + QA639_06975 [gltK] + QA639_00105 [gltI]/QA639_06965 [gltI]/QA639_23675 [gltI] (relation type not given)
* Lipo-oligosaccharide is linked to the complex of nodI + QA639_34025 [nodJ] (relation type not given)
* Fe3+ is linked to the complex of QA639_02465 [afuC]/QA639_17790 [afuC] + QA639_02455 [afuB]/QA639_14355 [afuB]/QA639_17785 [afuB] + QA639_29755 [afuA] group (QA639_29755 [afuA], QA639_02460 [afuA], QA639_14360 [afuA], QA639_17795 [afuA], QA639_24305 [afuA]) (relation type not given)
* Molybdate is linked to the complex of modC + modB + modA group (modA, QA639_29765 [modA], QA639_30740 [modA], QA639_31895 [modA], QA639_19975 [modA]) (relation type not given)
* L-Amino acid is linked to the complex of QA639_23270 [aapP] + QA639_11950 [aapM]/QA639_23275 [aapM] + QA639_11945 [aapQ]/QA639_23280 [aapQ] + QA639_03410 [aapJ]/QA639_11930 [aapJ]/QA639_23285 [aapJ] (relation type not given)
* Lipoprotein is linked to the complex of QA639_23905 [lolD] + QA639_23910 [lolC_E_F] (relation type not given)
* Putrescine is linked to the complex of QA639_06290 [potI] + QA639_06280 [potG] + QA639_18430 [potF] + QA639_06285 [potH] (relation type not given)
* Lipopolysaccharide is linked to the complex of lptB + lptG + lptF (relation type not given)
* Heme is linked to the complex of ccmA + ccmB + QA639_02025 [ccmC] (relation type not given)
* Maltose/Maltodextrin is linked to ugpC group (ugpC, QA639_08410 [malK], QA639_32375 [msmX], QA639_32380 [msmX], QA639_32565 [msmX], QA639_32570 [msmX], QA639_14365 [msmX]) (relation type not given)
* Betaine/Choline/L-Proline is linked to the complex of QA639_28765 [opuA]/QA639_30855 [opuA]/QA639_09850 [opuA] + QA639_28770 [opuC]/QA639_30860 [opuC]/QA639_09855 [opuC] (relation type not given)
* Galactose oligosaccharide/Cyclomaltodextrin/Maltodextrin is linked to ugpC group (relation type not given)
* L-Valine/L-Leucine/L-Isoleucine is linked to the complex of QA639_27685 [livF] group (QA639_27685 [livF], QA639_29320 [livF], QA639_29405 [livF], QA639_29830 [livF], QA639_30210 [livF], QA639_30725 [livF], QA639_31085 [livF], QA639_37510 [livF], QA639_39315 [livF], QA639_39375 [livF], QA639_39810 [livF], QA639_40985 [livF], QA639_04230 [livF], QA639_06680 [livF], QA639_09920 [livF], QA639_11810 [livF], QA639_14275 [livF], QA639_14385 [livF], QA639_15100 [livF], QA639_15285 [livF], QA639_15375 [livF], QA639_17255 [livF], QA639_18955 [livF], QA639_19400 [livF]) + QA639_31090 [livG] group (QA639_31090 [livG], QA639_39370 [livG], QA639_40980 [livG], QA639_10140 [livG], QA639_15370 [livG], QA639_27680 [livG], QA639_29325 [livG], QA639_29380 [livG], QA639_29835 [livG], QA639_30215 [livG], QA639_37515 [livG], QA639_39310 [livG], QA639_39815 [livG], QA639_04225 [livG], QA639_06685 [livG], QA639_10500 [livG], QA639_11805 [livG], QA639_14270 [livG], QA639_14390 [livG], QA639_15095 [livG], QA639_17250 [livG], QA639_18975 [livG], QA639_19395 [livG]) + livM group (livM, QA639_29330 [livM], QA639_29395 [livM], QA639_29840 [livM], QA639_30225 [livM], QA639_37520 [livM], QA639_39325 [livM], QA639_39820 [livM], QA639_04220 [livM], QA639_06690 [livM], QA639_10505 [livM], QA639_11790 [livM], QA639_14395 [livM], QA639_15090 [livM], QA639_15275 [livM], QA639_15985 [livM], QA639_17265 [livM], QA639_18965 [livM], QA639_19415 [livM]) + QA639_27670 [livH] group (QA639_27670 [livH], QA639_29335 [livH], QA639_29390 [livH], QA639_29845 [livH], QA639_30230 [livH], QA639_30720 [livH], QA639_31095 [livH], QA639_37525 [livH], QA639_39320 [livH], QA639_39365 [livH], QA639_39825 [livH], QA639_40975 [livH], QA639_04215 [livH], QA639_06695 [livH], QA639_09905 [livH], QA639_10135 [livH], QA639_10510 [livH], QA639_11795 [livH], QA639_14265 [livH], QA639_14400 [livH], QA639_15085 [livH], QA639_15270 [livH], QA639_15365 [livH], QA639_15980 [livH], QA639_17260 [livH], QA639_18970 [livH], QA639_19410 [livH]) + QA639_27075 [livK] group (QA639_27075 [livK], QA639_27690 [livK], QA639_27965 [livK], QA639_29275 [livK], QA639_29340 [livK], QA639_29400 [livK], QA639_29850 [livK], QA639_30235 [livK], QA639_30795 [livK], QA639_31100 [livK], QA639_31595 [livK], QA639_31855 [livK], QA639_32040 [livK], QA639_32305 [livK], QA639_37480 [livK], QA639_37550 [livK], QA639_39330 [livK], QA639_39335 [livK], QA639_39340 [livK], QA639_39345 [livK], QA639_39350 [livK], QA639_39390 [livK], QA639_39800 [livK], QA639_40460 [livK], QA639_40505 [livK], QA639_40620 [livK], QA639_40655 [livK], QA639_40970 [livK], QA639_41150 [livK], QA639_41195 [livK], QA639_41205 [livK], QA639_41325 [livK], QA639_41330 [livK], QA639_03080 [livK], QA639_03110 [livK], QA639_03215 [livK], QA639_04170 [livK], QA639_04210 [livK], QA639_05250 [livK], QA639_05420 [livK], QA639_06700 [livK], QA639_08265 [livK], QA639_08860 [livK], QA639_09900 [livK], QA639_10130 [livK], QA639_10365 [livK], QA639_10520 [livK], QA639_11785 [livK], QA639_11975 [livK], QA639_14085 [livK], QA639_14260 [livK], QA639_14405 [livK], QA639_15080 [livK], QA639_15265 [livK], QA639_15360 [livK], QA639_15975 [livK], QA639_15995 [livK], QA639_16735 [livK], QA639_17095 [livK], QA639_17245 [livK], QA639_17885 [livK], QA639_17905 [livK], QA639_17955 [livK], QA639_18600 [livK], QA639_18960 [livK], QA639_19405 [livK], QA639_19505 [livK], QA639_20520 [livK], QA639_24300 [livK], QA639_24985 [livK], QA639_26330 [livK]) (relation type not given)
* Melibiose/Raffinose/Isomaltotriose is linked to QA639_32375 [msmX] group (ugpC, QA639_32375 [msmX], QA639_32380 [msmX], QA639_32565 [msmX], QA639_32570 [msmX], QA639_14365 [msmX]) (relation type not given)
* Mannitol/D-Sorbitol is linked to the complex of ugpC group + QA639_08405 [smoG] + QA639_08395 [smoE] (relation type not given)
* D-Methionine is linked to the complex of QA639_10290 [metN] + QA639_10295 [metI] + QA639_10200 [metQ] group (QA639_10200 [metQ], QA639_10305 [metQ], QA639_10310 [metQ], QA639_10330 [metQ]) (relation type not given)
* Urea is linked to the complex of urtE/QA639_40805 [urtE]/QA639_17195 [urtE] + urtD/QA639_40810 [urtD]/QA639_17190 [urtD] + urtC/QA639_40815 [urtC]/QA639_17185 [urtC] + urtB/QA639_40825 [urtB]/QA639_17180 [urtB] + urtA group (urtA, QA639_40820 [urtA], QA639_40835 [urtA], QA639_40840 [urtA], QA639_17105 [urtA], QA639_17175 [urtA], QA639_19230 [urtA]) (relation type not given)
* Sucrose/Maltose/alpha,alpha-Trehalose is linked to QA639_32375 [msmX] group (relation type not given)
* alpha,alpha-Trehalose/Maltose is linked to QA639_08410 [malK] (relation type not given)
* Cellobiose is linked to QA639_32375 [msmX] group (relation type not given)
* alpha-1,5-L-Arabinobiose/alpha-1,5-L-Arabinotriose/alpha-1,5-L-Arabinotetraose is linked to QA639_32375 [msmX] group (relation type not given)
* Chitobiose is linked to QA639_32375 [msmX] group (relation type not given)
* Phospholipid is linked to the complex of QA639_29075 [mlaF]/QA639_37210 [mlaF] + QA639_29080 [mlaE]/QA639_37215 [mlaE] + QA639_29070 [mlaD]/QA639_36130 [mlaD]/QA639_37205 [mlaD] (relation type not given)
* D-Glucose/D-Mannose is linked to QA639_32375 [msmX] group (relation type not given)
* Adenosine/Inosine/Uridine is linked to the complex of QA639_13905 [bmpA] + QA639_13895 [nupC] + QA639_13885 [nupA] + QA639_13900 [nupB] (relation type not given)
* AI-2/D-Ribose/D-Xylose is linked to the complex of QA639_10180 [rbsA]/QA639_11635 [rbsA]/QA639_23965 [rbsA] + QA639_03675 [rbsC] group (QA639_03675 [rbsC], QA639_03685 [rbsC], QA639_10175 [rbsC], QA639_11640 [rbsC], QA639_16680 [rbsC], QA639_16690 [rbsC], QA639_17555 [rbsC], QA639_17565 [rbsC], QA639_23970 [rbsC]) + QA639_03680 [rbsB] group (QA639_03680 [rbsB], QA639_10185 [rbsB], QA639_11645 [rbsB], QA639_16685 [rbsB], QA639_17560 [rbsB], QA639_23960 [rbsB]) (relation type not given)
* sn-Glycerol 3-phosphate is linked to the complex of QA639_00530 [ugpC] + ugpE + ugpA + ugpB (relation type not given)
* Glycerol is linked to the complex of QA639_11030 [glpS] + QA639_11045 [glpQ] + QA639_11040 [glpP] + QA639_11055 [glpV] + QA639_11035 [glpT] (relation type not given)

[Genes]
* QA639_38265: sulfate ABC transporter substrate-binding protein [K23163]
* cysT (QA639_38260): sulfate ABC transporter permease subunit CysT [K02046]
* cysW (QA639_38255): sulfate ABC transporter permease subunit CysW [K02047]
* QA639_38250: sulfate ABC transporter ATP-binding protein [K02045; EC 7.3.2.3]
* QA639_31480: extracellular solute-binding protein [K05772]
* QA639_31485: ABC transporter permease [K05773]
* QA639_14530: CmpA/NrtA family ABC transporter substrate-binding protein [K15576]
* ntrB (QA639_14535): nitrate ABC transporter permease [K15577]
* QA639_14540: ABC transporter ATP-binding protein [K15578; EC 7.3.2.4]
* QA639_30750: ABC transporter substrate-binding protein [K15553]
* QA639_32540: ABC transporter substrate-binding protein [K15553]
* QA639_36025: sulfonate ABC transporter substrate-binding protein [K15553]
* QA639_36030: sulfonate ABC transporter substrate-binding protein [K15553]
* QA639_41275: aliphatic sulfonate ABC transporter substrate-binding protein [K15553]
* QA639_10255: NrtA/SsuA/CpmA family ABC transporter substrate-binding protein [K15553]
* QA639_10300: aliphatic sulfonate ABC transporter substrate-binding protein [K15553]
* QA639_10650: ABC transporter substrate-binding protein [K15553]
* QA639_14010: ABC transporter substrate-binding protein [K15553]
* QA639_14015: ABC transporter substrate-binding protein [K15553]
* QA639_14040: ABC transporter substrate-binding protein [K15553]
* QA639_30775: ABC transporter permease [K15554]
* QA639_32530: ABC transporter permease [K15554]
* QA639_36015: ABC transporter permease subunit [K15554]
* QA639_41270: ABC transporter permease [K15554]
* QA639_10265: ABC transporter permease subunit [K15554]
* QA639_10660: ABC transporter permease [K15554]
* QA639_14020: ABC transporter permease subunit [K15554]
* QA639_30780: ABC transporter ATP-binding protein [K15555; EC 7.6.2.14]
* QA639_32535: ABC transporter ATP-binding protein [K15555; EC 7.6.2.14]
* QA639_36010: ATP-binding cassette domain-containing protein [K15555; EC 7.6.2.14]
* QA639_41265: ABC transporter ATP-binding protein [K15555; EC 7.6.2.14]
* QA639_10260: ABC transporter ATP-binding protein [K15555; EC 7.6.2.14]
* QA639_10655: ABC transporter ATP-binding protein [K15555; EC 7.6.2.14]
* QA639_14025: ABC transporter ATP-binding protein [K15555; EC 7.6.2.14]
* QA639_29765: substrate-binding domain-containing protein [K02020]
* QA639_30740: substrate-binding domain-containing protein [K02020]
* QA639_31895: substrate-binding domain-containing protein [K02020]
* modA (QA639_03875): molybdate ABC transporter substrate-binding protein [K02020]
* QA639_19975: substrate-binding domain-containing protein [K02020]
* modB (QA639_03870): molybdate ABC transporter permease subunit [K02018]
* modC (QA639_34540): molybdenum ABC transporter ATP-binding protein [K02017; EC 7.3.2.5]
* modC (QA639_03865): molybdenum ABC transporter ATP-binding protein [K02017; EC 7.3.2.5]
* QA639_29755: substrate-binding domain-containing protein [K02012]
* QA639_02460: substrate-binding domain-containing protein [K02012]
* QA639_14360: extracellular solute-binding protein [K02012]
* QA639_17795: extracellular solute-binding protein [K02012]
* QA639_24305: extracellular solute-binding protein [K02012]
* QA639_02455: iron ABC transporter permease [K02011]
* QA639_14355: iron ABC transporter permease [K02011]
* QA639_17785: iron ABC transporter permease [K02011]
* QA639_02465: ABC transporter ATP-binding protein [K02010; EC 7.2.2.7]
* QA639_17790: ABC transporter ATP-binding protein [K02010; EC 7.2.2.7]
* QA639_18430: polyamine ABC transporter substrate-binding protein [K11073]
* QA639_06290: ABC transporter permease subunit [K11074]
* QA639_06285: ABC transporter permease subunit [K11075]
* QA639_06280: ABC transporter ATP-binding protein [K11076; EC 7.6.2.16]
* QA639_28770: ABC transporter permease/substrate-binding protein [K05845]
* QA639_30860: ABC transporter permease/substrate-binding protein [K05845]
* QA639_09855: ABC transporter permease/substrate-binding protein [K05845]
* QA639_28765: ATP-binding cassette domain-containing protein [K05847; EC 7.6.2.9]
* QA639_30855: ATP-binding cassette domain-containing protein [K05847; EC 7.6.2.9]
* QA639_09850: ATP-binding cassette domain-containing protein [K05847; EC 7.6.2.9]
* QA639_08410: ABC transporter ATP-binding protein [K10111; EC 7.5.2.-]
* QA639_32375: ABC transporter ATP-binding protein [K10112; EC 7.5.2.-]
* QA639_32380: ABC transporter ATP-binding protein [K10112; EC 7.5.2.-]
* ugpC (QA639_32470): sn-glycerol-3-phosphate ABC transporter ATP-binding protein UgpC [K10112; EC 7.5.2.-]
* QA639_32565: ABC transporter ATP-binding protein [K10112; EC 7.5.2.-]
* QA639_32570: ABC transporter ATP-binding protein [K10112; EC 7.5.2.-]
* ugpC (QA639_11690): sn-glycerol-3-phosphate ABC transporter ATP-binding protein UgpC [K10112; EC 7.5.2.-]
* QA639_14365: ABC transporter ATP-binding protein [K10112; EC 7.5.2.-]
* ugpC (QA639_18645): sn-glycerol-3-phosphate ABC transporter ATP-binding protein UgpC [K10112; EC 7.5.2.-]
* ugpC (QA639_22695): sn-glycerol-3-phosphate ABC transporter ATP-binding protein UgpC [K10112; EC 7.5.2.-]
* QA639_08395: sugar ABC transporter substrate-binding protein [K10227]
* QA639_08405: carbohydrate ABC transporter permease [K10229]
* chvE (QA639_16825): sugar ABC transporter substrate-binding protein [K10546]
* gguB (QA639_16835): sugar ABC transporter permease [K10547]
* gguA (QA639_16830): sugar ABC transporter ATP-binding protein [K10548; EC 7.5.2.-]
* QA639_29070: MlaD family protein [K02067]
* QA639_36130: MlaD family protein [K02067]
* QA639_37205: MlaD family protein [K02067]
* QA639_29080: ABC transporter permease [K02066]
* QA639_37215: ABC transporter permease [K02066]
* QA639_29075: ABC transporter ATP-binding protein [K02065]
* QA639_37210: ATP-binding cassette domain-containing protein [K02065]
* QA639_13905: BMP family ABC transporter substrate-binding protein [K07335]
* QA639_13900: ABC transporter permease [K23535]
* QA639_13895: ABC transporter permease [K23536]
* QA639_13885: ABC transporter ATP-binding protein [K23537]
* QA639_03680: sugar ABC transporter substrate-binding protein [K10439]
* QA639_10185: sugar-binding protein [K10439]
* QA639_11645: substrate-binding domain-containing protein [K10439]
* QA639_16685: sugar ABC transporter substrate-binding protein [K10439]
* QA639_17560: sugar ABC transporter substrate-binding protein [K10439]
* QA639_23960: sugar ABC transporter substrate-binding protein [K10439]
* QA639_03675: SMP-30/gluconolactonase/LRE family protein [K10440]
* QA639_03685: ABC transporter permease [K10440]
* QA639_10175: ABC transporter permease [K10440]
* QA639_11640: ABC transporter permease [K10440]
* QA639_16680: ABC transporter permease [K10440]
* QA639_16690: SMP-30/gluconolactonase/LRE family protein [K10440]
* QA639_17555: ABC transporter permease [K10440]
* QA639_17565: SMP-30/gluconolactonase/LRE family protein [K10440]
* QA639_23970: ABC transporter permease [K10440]
* QA639_10180: sugar ABC transporter ATP-binding protein [K10441; EC 7.5.2.7]
* QA639_11635: sugar ABC transporter ATP-binding protein [K10441; EC 7.5.2.7]
* QA639_23965: sugar ABC transporter ATP-binding protein [K10441; EC 7.5.2.7]
* QA639_11055: ABC transporter substrate-binding protein [K17321]
* QA639_11040: sugar ABC transporter permease [K17322]
* QA639_11045: carbohydrate ABC transporter permease [K17323]
* QA639_11030: ABC transporter ATP-binding protein [K17324]
* QA639_11035: ABC transporter ATP-binding protein [K17325]
* ugpB (QA639_00515): sn-glycerol-3-phosphate ABC transporter substrate-binding protein UgpB [K05813]
* ugpB (QA639_04095): sn-glycerol-3-phosphate ABC transporter substrate-binding protein UgpB [K05813]
* ugpA (QA639_00520): sn-glycerol-3-phosphate ABC transporter permease UgpA [K05814]
* ugpE (QA639_00525): sn-glycerol-3-phosphate ABC transporter permease UgpE [K05815]
* QA639_00530: sn-glycerol-3-phosphate import ATP-binding protein UgpC [K05816; EC 7.6.2.10]
* pstS (QA639_04330): phosphate ABC transporter substrate-binding protein PstS [K02040]
* pstC (QA639_04335): phosphate ABC transporter permease subunit PstC [K02037]
* pstA (QA639_04340): phosphate ABC transporter permease PstA [K02038]
* pstB (QA639_04345): phosphate ABC transporter ATP-binding protein PstB [K02036; EC 7.3.2.1]
* phnD (QA639_12045): phosphonate ABC transporter substrate-binding protein [K02044]
* phnE (QA639_12050): phosphonate ABC transporter, permease protein PhnE [K02042]
* phnE (QA639_12055): phosphonate ABC transporter, permease protein PhnE [K02042]
* phnC (QA639_12040): phosphonate ABC transporter ATP-binding protein [K02041; EC 7.3.2.2]
* QA639_00105: transporter substrate-binding domain-containing protein [K10001]
* QA639_06965: amino acid ABC transporter substrate-binding protein [K10001]
* QA639_23675: amino acid ABC transporter substrate-binding protein [K10001]
* QA639_06975: ABC transporter permease subunit [K10002]
* QA639_06970: amino acid ABC transporter permease [K10003]
* QA639_06980: amino acid ABC transporter ATP-binding protein [K10004; EC 7.4.2.1]
* QA639_03410: amino acid ABC transporter substrate-binding protein [K09969]
* QA639_11930: amino acid ABC transporter substrate-binding protein [K09969]
* QA639_23285: amino acid ABC transporter substrate-binding protein [K09969]
* QA639_11945: ABC transporter permease subunit [K09970]
* QA639_23280: ABC transporter permease subunit [K09970]
* QA639_11950: amino acid ABC transporter permease [K09971]
* QA639_23275: amino acid ABC transporter permease [K09971]
* QA639_23270: amino acid ABC transporter ATP-binding protein [K09972; EC 7.4.2.1]
* QA639_27075: ABC transporter substrate-binding protein [K01999]
* QA639_27690: branched-chain amino acid ABC transporter substrate-binding protein [K01999]
* QA639_27965: ABC transporter substrate-binding protein [K01999]
* QA639_29275: ABC transporter substrate-binding protein [K01999]
* QA639_29340: ABC transporter substrate-binding protein [K01999]
* QA639_29400: ABC transporter substrate-binding protein [K01999]
* QA639_29850: ABC transporter substrate-binding protein [K01999]
* QA639_30235: ABC transporter substrate-binding protein [K01999]
* QA639_30795: ABC transporter substrate-binding protein [K01999]
* QA639_31100: ABC transporter substrate-binding protein [K01999]
* QA639_31595: ABC transporter substrate-binding protein [K01999]
* QA639_31855: ABC transporter substrate-binding protein [K01999]
* QA639_32040: ABC transporter substrate-binding protein [K01999]
* QA639_32305: ABC transporter substrate-binding protein [K01999]
* QA639_37480: ABC transporter substrate-binding protein [K01999]
* QA639_37550: ABC transporter substrate-binding protein [K01999]
* QA639_39330: ABC transporter substrate-binding protein [K01999]
* QA639_39335: ABC transporter substrate-binding protein [K01999]
* QA639_39340: ABC transporter substrate-binding protein [K01999]
* QA639_39345: ABC transporter substrate-binding protein [K01999]
* QA639_39350: ABC transporter substrate-binding protein [K01999]
* QA639_39390: ABC transporter substrate-binding protein [K01999]
* QA639_39800: ABC transporter substrate-binding protein [K01999]
* QA639_40460: ABC transporter substrate-binding protein [K01999]
* QA639_40505: ABC transporter substrate-binding protein [K01999]
* QA639_40620: ABC transporter substrate-binding protein [K01999]
* QA639_40655: ABC transporter substrate-binding protein [K01999]
* QA639_40970: substrate-binding protein [K01999]
* QA639_41150: ABC transporter substrate-binding protein [K01999]
* QA639_41195: ABC transporter substrate-binding protein [K01999]
* QA639_41205: ABC transporter substrate-binding protein [K01999]
* QA639_41325: ABC transporter substrate-binding protein [K01999]
* QA639_41330: ABC transporter substrate-binding protein [K01999]
* QA639_03080: ABC transporter substrate-binding protein [K01999]
* QA639_03110: ABC transporter substrate-binding protein [K01999]
* QA639_03215: ABC transporter substrate-binding protein [K01999]
* QA639_04170: ABC transporter substrate-binding protein [K01999]
* QA639_04210: ABC transporter substrate-binding protein [K01999]
* QA639_05250: ABC transporter substrate-binding protein [K01999]
* QA639_05420: ABC transporter substrate-binding protein [K01999]
* QA639_06700: branched-chain amino acid ABC transporter substrate-binding protein [K01999]
* QA639_08265: ABC transporter substrate-binding protein [K01999]
* QA639_08860: ABC transporter substrate-binding protein [K01999]
* QA639_09900: ABC transporter substrate-binding protein [K01999]
* QA639_10130: ABC transporter substrate-binding protein [K01999]
* QA639_10365: branched-chain amino acid ABC transporter substrate-binding protein [K01999]
* QA639_10520: ABC transporter substrate-binding protein [K01999]
* QA639_11785: ABC transporter substrate-binding protein [K01999]
* QA639_11975: ABC transporter substrate-binding protein [K01999]
* QA639_14085: ABC transporter substrate-binding protein [K01999]
* QA639_14260: ABC transporter substrate-binding protein [K01999]
* QA639_14405: ABC transporter substrate-binding protein [K01999]
* QA639_15080: ABC transporter substrate-binding protein [K01999]
* QA639_15265: amino acid ABC transporter substrate-binding protein [K01999]
* QA639_15360: ABC transporter substrate-binding protein [K01999]
* QA639_15975: ABC transporter substrate-binding protein [K01999]
* QA639_15995: ABC transporter substrate-binding protein [K01999]
* QA639_16735: ABC transporter substrate-binding protein [K01999]
* QA639_17095: transporter substrate-binding domain-containing protein [K01999]
* QA639_17245: ABC transporter substrate-binding protein [K01999]
* QA639_17885: ABC transporter substrate-binding protein [K01999]
* QA639_17905: ABC transporter substrate-binding protein [K01999]
* QA639_17955: ABC transporter substrate-binding protein [K01999]
* QA639_18600: ABC transporter substrate-binding protein [K01999]
* QA639_18960: ABC transporter substrate-binding protein [K01999]
* QA639_19405: ABC transporter substrate-binding protein [K01999]
* QA639_19505: ABC transporter substrate-binding protein [K01999]
* QA639_20520: ABC transporter substrate-binding protein [K01999]
* QA639_24300: ABC transporter substrate-binding protein [K01999]
* QA639_24985: ABC transporter substrate-binding protein [K01999]
* QA639_26330: ABC transporter substrate-binding protein [K01999]
* QA639_27670: branched-chain amino acid ABC transporter permease [K01997]
* QA639_29335: branched-chain amino acid ABC transporter permease [K01997]
* QA639_29390: branched-chain amino acid ABC transporter permease [K01997]
* QA639_29845: branched-chain amino acid ABC transporter permease [K01997]
* QA639_30230: branched-chain amino acid ABC transporter permease [K01997]
* QA639_30720: branched-chain amino acid ABC transporter permease [K01997]
* QA639_31095: branched-chain amino acid ABC transporter permease [K01997]
* QA639_37525: branched-chain amino acid ABC transporter permease [K01997]
* QA639_39320: branched-chain amino acid ABC transporter permease [K01997]
* QA639_39365: branched-chain amino acid ABC transporter permease [K01997]
* QA639_39825: branched-chain amino acid ABC transporter permease [K01997]
* QA639_40975: branched-chain amino acid ABC transporter permease [K01997]
* QA639_04215: branched-chain amino acid ABC transporter permease [K01997]
* QA639_06695: branched-chain amino acid ABC transporter permease [K01997]
* QA639_09905: branched-chain amino acid ABC transporter permease [K01997]
* QA639_10135: branched-chain amino acid ABC transporter permease [K01997]
* QA639_10510: branched-chain amino acid ABC transporter permease [K01997]
* QA639_11795: branched-chain amino acid ABC transporter permease [K01997]
* QA639_14265: ABC transporter permease [K01997]
* QA639_14400: branched-chain amino acid ABC transporter permease [K01997]
* QA639_15085: branched-chain amino acid ABC transporter permease [K01997]
* QA639_15270: branched-chain amino acid ABC transporter permease [K01997]
* QA639_15365: branched-chain amino acid ABC transporter permease [K01997]
* QA639_15980: branched-chain amino acid ABC transporter permease [K01997]
* QA639_17260: branched-chain amino acid ABC transporter permease [K01997]
* QA639_18970: branched-chain amino acid ABC transporter permease [K01997]
* QA639_19410: branched-chain amino acid ABC transporter permease [K01997]
* livM (QA639_27675): high-affinity branched-chain amino acid ABC transporter permease LivM [K01998]
* QA639_29330: branched-chain amino acid ABC transporter permease [K01998]
* QA639_29395: branched-chain amino acid ABC transporter permease [K01998]
* QA639_29840: branched-chain amino acid ABC transporter permease [K01998]
* QA639_30225: branched-chain amino acid ABC transporter permease [K01998]
* QA639_31090: ATP-binding cassette domain-containing protein [K01995]
* QA639_37520: branched-chain amino acid ABC transporter permease [K01998]
* QA639_39325: branched-chain amino acid ABC transporter permease [K01998]
* QA639_39370: branched-chain amino acid ABC transporter ATP-binding protein/permease [K01995]
* QA639_39820: branched-chain amino acid ABC transporter permease [K01998]
* QA639_40980: branched-chain amino acid ABC transporter ATP-binding protein/permease [K01995]
* QA639_04220: branched-chain amino acid ABC transporter permease [K01998]
* QA639_06690: branched-chain amino acid ABC transporter permease [K01998]
* QA639_10140: branched-chain amino acid ABC transporter ATP-binding protein/permease [K01995]
* QA639_10505: branched-chain amino acid ABC transporter permease [K01998]
* QA639_11790: branched-chain amino acid ABC transporter permease [K01998]
* QA639_14395: branched-chain amino acid ABC transporter permease [K01998]
* QA639_15090: branched-chain amino acid ABC transporter permease [K01998]
* QA639_15275: branched-chain amino acid ABC transporter permease [K01998]
* QA639_15370: branched-chain amino acid ABC transporter ATP-binding protein/permease [K01995]
* QA639_15985: branched-chain amino acid ABC transporter permease [K01998]
* QA639_17265: branched-chain amino acid ABC transporter permease [K01998]
* QA639_18965: branched-chain amino acid ABC transporter permease [K01998]
* QA639_19415: branched-chain amino acid ABC transporter permease [K01998]
* QA639_27680: ABC transporter ATP-binding protein [K01995]
* QA639_29325: ABC transporter ATP-binding protein [K01995]
* QA639_29380: ABC transporter ATP-binding protein [K01995]
* QA639_29835: ABC transporter ATP-binding protein [K01995]
* QA639_30215: ABC transporter ATP-binding protein [K01995]
* QA639_37515: ABC transporter ATP-binding protein [K01995]
* QA639_39310: ABC transporter ATP-binding protein [K01995]
* QA639_39815: ABC transporter ATP-binding protein [K01995]
* QA639_04225: ABC transporter ATP-binding protein [K01995]
* QA639_06685: ABC transporter ATP-binding protein [K01995]
* QA639_10500: ABC transporter ATP-binding protein [K01995]
* QA639_11805: ABC transporter ATP-binding protein [K01995]
* QA639_14270: ABC transporter ATP-binding protein [K01995]
* QA639_14390: ABC transporter ATP-binding protein [K01995]
* QA639_15095: ABC transporter ATP-binding protein [K01995]
* QA639_17250: ABC transporter ATP-binding protein [K01995]
* QA639_18975: ABC transporter ATP-binding protein [K01995]
* QA639_19395: ABC transporter ATP-binding protein [K01995]
* QA639_27685: ABC transporter ATP-binding protein [K01996]
* QA639_29320: ABC transporter ATP-binding protein [K01996]
* QA639_29405: ABC transporter ATP-binding protein [K01996]
* QA639_29830: ABC transporter ATP-binding protein [K01996]
* QA639_30210: ABC transporter ATP-binding protein [K01996]
* QA639_30725: ABC transporter ATP-binding protein [K01996]
* QA639_31085: ABC transporter ATP-binding protein [K01996]
* QA639_37510: ABC transporter ATP-binding protein [K01996]
* QA639_39315: ABC transporter ATP-binding protein [K01996]
* QA639_39375: ABC transporter ATP-binding protein [K01996]
* QA639_39810: ABC transporter ATP-binding protein [K01996]
* QA639_40985: ABC transporter ATP-binding protein [K01996]
* QA639_04230: ABC transporter ATP-binding protein [K01996]
* QA639_06680: ABC transporter ATP-binding protein [K01996]
* QA639_09920: ABC transporter ATP-binding protein [K01996]
* QA639_11810: ABC transporter ATP-binding protein [K01996]
* QA639_14275: ABC transporter ATP-binding protein [K01996]
* QA639_14385: ABC transporter ATP-binding protein [K01996]
* QA639_15100: ABC transporter ATP-binding protein [K01996]
* QA639_15285: ABC transporter ATP-binding protein [K01996]
* QA639_15375: ABC transporter ATP-binding protein [K01996]
* QA639_17255: ABC transporter ATP-binding protein [K01996]
* QA639_18955: ABC transporter ATP-binding protein [K01996]
* QA639_19400: ABC transporter ATP-binding protein [K01996]
* QA639_10200: MetQ/NlpA family ABC transporter substrate-binding protein [K02073]
* QA639_10305: MetQ/NlpA family ABC transporter substrate-binding protein [K02073]
* QA639_10310: MetQ/NlpA family ABC transporter substrate-binding protein [K02073]
* QA639_10330: MetQ/NlpA family ABC transporter substrate-binding protein [K02073]
* QA639_10295: ABC transporter permease [K02072]
* QA639_10290: methionine ABC transporter ATP-binding protein [K02071]
* urtA (QA639_38530): urea ABC transporter substrate-binding protein [K11959]
* QA639_40820: substrate-binding protein [K11959]
* QA639_40835: substrate-binding domain-containing protein [K11959]
* QA639_40840: substrate-binding domain-containing protein [K11959]
* urtA (QA639_17020): urea ABC transporter substrate-binding protein [K11959]
* QA639_17105: transporter substrate-binding domain-containing protein [K11959]
* QA639_17175: urea ABC transporter substrate-binding protein [K11959]
* QA639_19230: ABC transporter substrate-binding protein [K11959]
* urtB (QA639_38525): urea ABC transporter permease subunit UrtB [K11960]
* QA639_40825: branched-chain amino acid ABC transporter permease [K11960]
* urtB (QA639_17025): urea ABC transporter permease subunit UrtB [K11960]
* urtB (QA639_17110): urea ABC transporter permease subunit UrtB [K11960]
* QA639_17180: branched-chain amino acid ABC transporter permease [K11960]
* urtC (QA639_38520): urea ABC transporter permease subunit UrtC [K11961]
* QA639_40815: branched-chain amino acid ABC transporter permease [K11961]
* urtC (QA639_17030): urea ABC transporter permease subunit UrtC [K11961]
* urtC (QA639_17115): urea ABC transporter permease subunit UrtC [K11961]
* QA639_17185: branched-chain amino acid ABC transporter permease [K11961]
* urtD (QA639_38515): urea ABC transporter ATP-binding protein UrtD [K11962]
* QA639_40810: ABC transporter ATP-binding protein [K11962]
* urtD (QA639_17035): urea ABC transporter ATP-binding protein UrtD [K11962]
* urtD (QA639_17120): urea ABC transporter ATP-binding protein UrtD [K11962]
* QA639_17190: ABC transporter ATP-binding protein [K11962]
* urtE (QA639_38510): urea ABC transporter ATP-binding subunit UrtE [K11963]
* QA639_40805: ABC transporter ATP-binding protein [K11963]
* urtE (QA639_17040): urea ABC transporter ATP-binding subunit UrtE [K11963]
* urtE (QA639_17125): urea ABC transporter ATP-binding subunit UrtE [K11963]
* QA639_17195: ABC transporter ATP-binding protein [K11963]
* QA639_38665: extracellular solute-binding protein [K13893]
* QA639_38670: extracellular solute-binding protein [K13893]
* QA639_38660: microcin C ABC transporter permease YejB [K13894]
* QA639_38655: ABC transporter permease [K13895]
* QA639_38650: ABC transporter ATP-binding protein [K13896]
* QA639_29535: ABC transporter permease [K09690]
* QA639_29530: ABC transporter ATP-binding protein [K09691; EC 7.5.2.14]
* QA639_20535: ABC transporter ATP-binding protein [K09691; EC 7.5.2.14]
* QA639_34025: ABC transporter permease [K09694]
* nodI (QA639_34030): nodulation factor ABC transporter ATP-binding protein NodI [K09695]
* QA639_23910: lipoprotein-releasing ABC transporter permease subunit [K09808]
* QA639_23905: ABC transporter ATP-binding protein [K09810; EC 7.6.2.-]
* ccmD (QA639_02020): heme exporter protein CcmD [K02196]
* QA639_02025: heme ABC transporter permease [K02195]
* ccmB (QA639_02030): heme exporter protein CcmB [K02194]
* ccmA (QA639_02035): heme ABC exporter ATP-binding protein CcmA [K02193; EC 7.6.2.5]
* lptF (QA639_19690): LPS export ABC transporter permease LptF [K07091]
* lptG (QA639_19685): LPS export ABC transporter permease LptG [K11720]
* lptB (QA639_00590): LPS export ABC transporter ATP-binding protein [K06861; EC 7.5.2.5]
* QA639_05405: ABC transporter permease [K09811]
* ftsE (QA639_05400): cell division ATP-binding protein FtsE [K09812]
* QA639_29220: ABC transporter ATP-binding protein [K11085; EC 7.5.2.6]
* QA639_37375: peptidase domain-containing ABC transporter [K11004]
* QA639_02750: type I secretion system permease/ATPase [K11004]
* QA639_05925: type I secretion system permease/ATPase [K11004]
* QA639_16205: peptidase domain-containing ABC transporter [K11004]
* QA639_18245: ABC transporter ATP-binding protein/permease [K24821]
* QA639_17355: type I secretion system permease/ATPase [K12541]
* QA639_39730: type I secretion system permease/ATPase [K12536]
* QA639_01605: ATP-binding cassette domain-containing protein [K12536]
* QA639_01740: ABC transporter ATP-binding protein/permease [K02471]
* QA639_07240: ABC transporter ATP-binding protein/permease [K02471]
